Pathway: Naphthalene degradation - Thermococcus kodakarensis
KEGG pathway tko00626
Organism: Thermococcus kodakarensis (Prokaryotes > Archaea > Methanobacteriota > Thermococcus)
Genes are placed on KEGG's reference pathway by orthology. The organism may not use every step.
Class: Metabolism > Xenobiotics biodegradation and metabolism

## Reactions
- 1-Hydroxymethylnaphthalene => 1-Naphthaldehyde. 1-Hydroxymethylnaphthalene + NAD+ <=> 1-Naphthaldehyde + NADH + H+ (R06917, EC 1.1.1.1). Catalysed by alcohol dehydrogenase: TK1008, TK1569.
- (2-Naphthyl)methanol => 2-Naphthaldehyde. (2-Naphthyl)methanol + NAD+ <=> 2-Naphthaldehyde + NADH + H+ (R06927, EC 1.1.1.1). Catalysed by alcohol dehydrogenase: TK1008, TK1569.
